Pathway: Chlorocyclohexane and chlorobenzene degradation - Thiolapillus brandeum
KEGG pathway tbn00361
Organism: Thiolapillus brandeum (Prokaryotes > Bacteria > other Gammaproteobacteria > Thiolapillus)
The steps and any description are KEGG's general ones. This genome's genes are matched to them by orthology.
Class: Metabolism > Xenobiotics biodegradation and metabolism

[Benzene degradation, benzene => catechol (module M00548, complete in this genome)]
Step 1: Benzene => Phenol. Benzene + Oxygen + NADH + H+ <=> Phenol + NAD+ + H2O (R10042, EC 1.14.13.244). Catalysed by phenol/toluene 2-monooxygenase (NADH) P3/A3: TBH_C0908; phenol/toluene 2-monooxygenase (NADH) P1/A1: TBH_C0906; phenol/toluene 2-monooxygenase (NADH) P2/A2: TBH_C0907; phenol/toluene 2-monooxygenase (NADH) P4/A4: TBH_C0909; phenol/toluene 2-monooxygenase (NADH) P5/A5: TBH_C0910; phenol/toluene 2-monooxygenase (NADH) P0/A0: TBH_C0905.
Step 2: Phenol => Catechol. Phenol + Oxygen + NADH + H+ <=> Catechol + NAD+ + H2O (R10043, EC 1.14.13.244). Catalysed by phenol/toluene 2-monooxygenase (NADH) P3/A3: TBH_C0908; phenol/toluene 2-monooxygenase (NADH) P1/A1: TBH_C0906; phenol/toluene 2-monooxygenase (NADH) P2/A2: TBH_C0907; phenol/toluene 2-monooxygenase (NADH) P4/A4: TBH_C0909; phenol/toluene 2-monooxygenase (NADH) P5/A5: TBH_C0910; phenol/toluene 2-monooxygenase (NADH) P0/A0: TBH_C0905.

[Further reactions]
4-Chlorocatechol => 5-Chloro-2-hydroxymuconic semialdehyde. 4-Chlorocatechol + Oxygen <=> 5-Chloro-2-hydroxymuconic semialdehyde (R05406, EC 1.13.11.2). Catalysed by catechol 2,3-dioxygenase: TBH_C0912.

[Modules complete in this genome]
Benzene degradation, benzene => catechol (M00548)
